# Cytoskeleton organisation > endoplasmic reticulum-cytoskeleton-plasma membrane interface > contact site modulator (VST)

Organism: Marchantia polymorpha
Source: MapMan bin assignment (MapMan store resource 538)

Genes assigned to this bin (1):
- mapoly0039s0107

Identifier: 20.7.3
Parent bin: Cytoskeleton organisation > endoplasmic reticulum-cytoskeleton-plasma membrane interface
